Regulon: Sphfalx0457s0002 targets (part 2 of 2)
Species: Sphagnum fallax
Database: PlantRegMap
Method: promoter scan with the factor's binding motif, no further support

Genes with the motif in their promoter, continued:
Sphfalx0050s0043, Sphfalx0205s0019, Sphfalx0003s0009, Sphfalx0307s0008, Sphfalx0010s0276, Sphfalx0000s0486, Sphfalx0033s0047, Sphfalx0007s0286, Sphfalx0042s0019, Sphfalx0041s0085, Sphfalx0079s0064, Sphfalx0237s0008, Sphfalx0416s0002, Sphfalx0032s0187, Sphfalx0259s0015, Sphfalx0061s0096, Sphfalx0008s0002, Sphfalx0144s0018, Sphfalx0130s0057, Sphfalx0063s0078, Sphfalx0000s0635, Sphfalx0209s0002, Sphfalx0265s0013, Sphfalx0018s0205, Sphfalx0173s0008,
Sphfalx0000s0713, Sphfalx0001s0145, Sphfalx0047s0137, Sphfalx0068s0076, Sphfalx0006s0242, Sphfalx0037s0118, Sphfalx0106s0022, Sphfalx0171s0044, Sphfalx0192s0027, Sphfalx0043s0126, Sphfalx0037s0104, Sphfalx0069s0010, Sphfalx0141s0062, Sphfalx0229s0018, Sphfalx0361s0007, Sphfalx0192s0040, Sphfalx0072s0043, Sphfalx0257s0010, Sphfalx0144s0017, Sphfalx0019s0123, Sphfalx0023s0005, Sphfalx0137s0047, Sphfalx0028s0183, Sphfalx0036s0083, Sphfalx0068s0105,
Sphfalx0011s0097, Sphfalx0028s0025, Sphfalx0119s0040, Sphfalx0081s0026, Sphfalx0085s0053, Sphfalx0055s0007, Sphfalx0091s0013, Sphfalx0077s0085, Sphfalx0033s0076, Sphfalx0285s0011, Sphfalx0014s0052, Sphfalx0036s0104, Sphfalx0011s0236, Sphfalx0037s0037, Sphfalx0018s0079, Sphfalx0026s0089, Sphfalx0050s0055, Sphfalx0090s0065, Sphfalx0239s0023, Sphfalx0078s0052, Sphfalx0034s0031, Sphfalx0000s0035, Sphfalx0114s0019, Sphfalx0037s0004, Sphfalx0027s0194,
Sphfalx0015s0072, Sphfalx0009s0276, Sphfalx0006s0183, Sphfalx0103s0036, Sphfalx0070s0067, Sphfalx0156s0052, Sphfalx0003s0260, Sphfalx0031s0036, Sphfalx0058s0001, Sphfalx0033s0026, Sphfalx0043s0118, Sphfalx0120s0022, Sphfalx0104s0082, Sphfalx0013s0170, Sphfalx0000s0057, Sphfalx0075s0012, Sphfalx0220s0016, Sphfalx0019s0145, Sphfalx0058s0059, Sphfalx0039s0014, Sphfalx0022s0084, Sphfalx0170s0037, Sphfalx0016s0045, Sphfalx0001s0259, Sphfalx0156s0008,
Sphfalx0274s0011, Sphfalx0024s0029, Sphfalx0101s0042, Sphfalx0224s0023, Sphfalx0137s0023, Sphfalx0006s0199, Sphfalx0072s0093, Sphfalx0005s0313, Sphfalx0035s0155, Sphfalx0010s0054, Sphfalx0017s0086, Sphfalx0173s0006, Sphfalx0062s0065, Sphfalx0017s0084, Sphfalx0018s0147, Sphfalx0070s0076, Sphfalx0012s0054, Sphfalx0139s0005, Sphfalx0013s0131, Sphfalx0033s0080, Sphfalx0073s0034, Sphfalx0103s0065, Sphfalx0019s0171, Sphfalx0138s0045, Sphfalx0120s0032,
Sphfalx0047s0102, Sphfalx0000s0731, Sphfalx0000s0619, Sphfalx0084s0022, Sphfalx0017s0168, Sphfalx0000s0540, Sphfalx0097s0028, Sphfalx0002s0210, Sphfalx0024s0064, Sphfalx0039s0122, Sphfalx0143s0022, Sphfalx0041s0057, Sphfalx0062s0046, Sphfalx0001s0315, Sphfalx0030s0118, Sphfalx0051s0041, Sphfalx0036s0151, Sphfalx0020s0048, Sphfalx0113s0045, Sphfalx0103s0048, Sphfalx0068s0099, Sphfalx0044s0009, Sphfalx0042s0083, Sphfalx0072s0033, Sphfalx0242s0008,
Sphfalx0012s0082, Sphfalx0212s0012, Sphfalx0063s0071, Sphfalx0022s0091, Sphfalx0090s0078, Sphfalx0000s0135, Sphfalx0132s0040, Sphfalx0010s0079, Sphfalx0018s0048, Sphfalx0041s0018, Sphfalx0068s0005, Sphfalx0041s0053, Sphfalx0046s0020, Sphfalx0030s0143, Sphfalx0079s0034, Sphfalx0006s0030, Sphfalx0138s0030, Sphfalx0003s0214, Sphfalx0018s0228, Sphfalx0031s0014, Sphfalx0006s0123, Sphfalx0027s0139, Sphfalx0008s0062, Sphfalx0326s0006, Sphfalx0032s0046,
Sphfalx0116s0005, Sphfalx0024s0060, Sphfalx0240s0001, Sphfalx0063s0009, Sphfalx0040s0095, Sphfalx0430s0003, Sphfalx0035s0073, Sphfalx0159s0041, Sphfalx0004s0312, Sphfalx0144s0016, Sphfalx0013s0144, Sphfalx0212s0034, Sphfalx0209s0025, Sphfalx0321s0004, Sphfalx0006s0264, Sphfalx0095s0049, Sphfalx0012s0107, Sphfalx0014s0269, Sphfalx0004s0175, Sphfalx0115s0033, Sphfalx0085s0070, Sphfalx0093s0027, Sphfalx0073s0076, Sphfalx0031s0044, Sphfalx0015s0193,
Sphfalx0065s0103, Sphfalx0011s0055, Sphfalx0048s0092, Sphfalx0006s0061, Sphfalx0260s0013, Sphfalx0113s0012, Sphfalx0003s0180, Sphfalx0042s0153, Sphfalx0080s0026, Sphfalx0020s0127, Sphfalx0329s0010, Sphfalx0081s0091, Sphfalx0016s0248, Sphfalx0178s0020, Sphfalx0005s0240, Sphfalx0104s0070, Sphfalx0258s0006, Sphfalx0359s0004, Sphfalx0111s0007, Sphfalx0219s0018, Sphfalx0011s0014, Sphfalx0002s0144, Sphfalx0095s0071, Sphfalx0010s0100, Sphfalx0028s0102,
Sphfalx0163s0006, Sphfalx0131s0048, Sphfalx0064s0023, Sphfalx0032s0043, Sphfalx0597s0001, Sphfalx0016s0025, Sphfalx0004s0255, Sphfalx0025s0088, Sphfalx0020s0202, Sphfalx0610s0001, Sphfalx0001s0263, Sphfalx0083s0080, Sphfalx0035s0041, Sphfalx0172s0027, Sphfalx0083s0026, Sphfalx0336s0002, Sphfalx0091s0074, Sphfalx0047s0142, Sphfalx0134s0002, Sphfalx0023s0002, Sphfalx0000s0572, Sphfalx0003s0026, Sphfalx0077s0114, Sphfalx0034s0150, Sphfalx0045s0035,
Sphfalx0016s0135, Sphfalx0122s0015, Sphfalx0034s0053, Sphfalx0022s0182, Sphfalx0145s0029, Sphfalx0039s0115, Sphfalx0136s0013, Sphfalx0126s0072, Sphfalx0291s0001, Sphfalx0212s0033, Sphfalx0000s0139, Sphfalx0111s0038, Sphfalx0097s0008, Sphfalx0018s0224, Sphfalx0009s0119, Sphfalx0140s0017, Sphfalx0069s0049, Sphfalx0012s0040, Sphfalx0045s0067, Sphfalx0067s0081, Sphfalx0076s0043, Sphfalx0067s0101, Sphfalx0021s0191, Sphfalx0215s0015, Sphfalx0045s0133,
Sphfalx0108s0018, Sphfalx0075s0091, Sphfalx0049s0045, Sphfalx0072s0049, Sphfalx0121s0039, Sphfalx0074s0110, Sphfalx0046s0094, Sphfalx0001s0157, Sphfalx0039s0059, Sphfalx0016s0228, Sphfalx0169s0035, Sphfalx0071s0095, Sphfalx0015s0239, Sphfalx0252s0010, Sphfalx0026s0189, Sphfalx0004s0142, Sphfalx0061s0010, Sphfalx0044s0114, Sphfalx0097s0065, Sphfalx0070s0092, Sphfalx0034s0052, Sphfalx0032s0031, Sphfalx0047s0088, Sphfalx0001s0231, Sphfalx0179s0040,
Sphfalx0015s0195, Sphfalx0000s0146, Sphfalx0055s0003, Sphfalx0003s0401, Sphfalx0044s0130, Sphfalx0025s0126, Sphfalx0000s0472, Sphfalx0109s0041, Sphfalx0345s0007, Sphfalx0106s0083, Sphfalx0013s0152, Sphfalx0055s0088, Sphfalx0147s0007, Sphfalx0152s0030, Sphfalx0047s0022, Sphfalx0011s0113, Sphfalx0000s0579, Sphfalx0171s0046, Sphfalx0047s0123, Sphfalx0027s0038, Sphfalx0104s0042, Sphfalx0155s0014, Sphfalx0079s0100, Sphfalx0384s0003, Sphfalx0088s0005,
Sphfalx0215s0018, Sphfalx0054s0111, Sphfalx0005s0046, Sphfalx0056s0041, Sphfalx0225s0021, Sphfalx0044s0043, Sphfalx0033s0121, Sphfalx0032s0193, Sphfalx0030s0033, Sphfalx0036s0031, Sphfalx0090s0005, Sphfalx0027s0006, Sphfalx0124s0048, Sphfalx0008s0028, Sphfalx0169s0041, Sphfalx0026s0035, Sphfalx0050s0007, Sphfalx0022s0048, Sphfalx0047s0160, Sphfalx0058s0029, Sphfalx0107s0024, Sphfalx0120s0026, Sphfalx0047s0113, Sphfalx0095s0012, Sphfalx0037s0040,
Sphfalx0081s0080, Sphfalx0036s0005, Sphfalx0230s0003, Sphfalx0005s0211, Sphfalx0048s0015, Sphfalx0217s0041, Sphfalx0071s0067, Sphfalx0092s0060, Sphfalx0005s0290, Sphfalx0146s0014, Sphfalx0024s0123, Sphfalx0114s0015, Sphfalx0008s0066, Sphfalx0098s0087, Sphfalx0121s0031, Sphfalx0110s0024, Sphfalx0094s0042, Sphfalx0063s0006, Sphfalx0103s0072, Sphfalx0129s0011, Sphfalx0023s0095, Sphfalx0044s0120, Sphfalx0078s0092, Sphfalx0025s0020, Sphfalx0104s0002,
Sphfalx0245s0023, Sphfalx0018s0159, Sphfalx0052s0050, Sphfalx0335s0002, Sphfalx0027s0067, Sphfalx0027s0135, Sphfalx0007s0133, Sphfalx0110s0066, Sphfalx0230s0001, Sphfalx0002s0141, Sphfalx0215s0020, Sphfalx0275s0017, Sphfalx0101s0034, Sphfalx0014s0262, Sphfalx0031s0067, Sphfalx0187s0014, Sphfalx0014s0157, Sphfalx0051s0079, Sphfalx0105s0034, Sphfalx0344s0002, Sphfalx0002s0350, Sphfalx0237s0025, Sphfalx0094s0040, Sphfalx0002s0330, Sphfalx0150s0011,
Sphfalx0011s0217, Sphfalx0326s0005, Sphfalx0060s0109, Sphfalx0035s0070, Sphfalx0126s0032, Sphfalx0307s0007, Sphfalx0094s0060, Sphfalx0119s0030, Sphfalx0002s0339, Sphfalx0028s0064, Sphfalx0132s0038, Sphfalx0074s0102, Sphfalx0093s0080, Sphfalx0313s0005, Sphfalx0035s0123, Sphfalx0183s0020, Sphfalx0019s0179, Sphfalx0021s0027, Sphfalx0018s0168, Sphfalx0003s0282, Sphfalx0073s0011, Sphfalx0010s0144, Sphfalx0020s0242, Sphfalx0007s0044, Sphfalx0038s0065,
Sphfalx0235s0012, Sphfalx0130s0045, Sphfalx0024s0118, Sphfalx0068s0045, Sphfalx0028s0050, Sphfalx0343s0005, Sphfalx0038s0047, Sphfalx0255s0019, Sphfalx0090s0088, Sphfalx0018s0190, Sphfalx0078s0094, Sphfalx0011s0083, Sphfalx0089s0028, Sphfalx0125s0014, Sphfalx0006s0098, Sphfalx0050s0054, Sphfalx0013s0200, Sphfalx0078s0008, Sphfalx0109s0052, Sphfalx0006s0281, Sphfalx0313s0008, Sphfalx0007s0163, Sphfalx0008s0195, Sphfalx0219s0029, Sphfalx0098s0004,
Sphfalx0114s0036, Sphfalx0088s0016, Sphfalx0017s0218, Sphfalx0114s0028, Sphfalx0154s0022, Sphfalx0001s0281, Sphfalx0028s0165, Sphfalx0001s0143, Sphfalx0208s0012, Sphfalx0109s0082, Sphfalx0067s0033, Sphfalx0054s0001, Sphfalx0064s0083, Sphfalx0221s0027, Sphfalx0002s0248, Sphfalx0007s0003, Sphfalx0014s0001, Sphfalx0022s0041, Sphfalx0184s0013, Sphfalx0093s0070, Sphfalx0106s0082, Sphfalx0136s0004, Sphfalx0064s0024, Sphfalx0221s0003, Sphfalx0142s0043,
Sphfalx0005s0034, Sphfalx0062s0105, Sphfalx0124s0013, Sphfalx0158s0043, Sphfalx0259s0013, Sphfalx0066s0002, Sphfalx0015s0200, Sphfalx0013s0209, Sphfalx0082s0105, Sphfalx0142s0016, Sphfalx0085s0005, Sphfalx0001s0078, Sphfalx0192s0005, Sphfalx0000s0515, Sphfalx0068s0097, Sphfalx0002s0154, Sphfalx0003s0012, Sphfalx0057s0031, Sphfalx0022s0122, Sphfalx0019s0096, Sphfalx0274s0012, Sphfalx0048s0027, Sphfalx0057s0011, Sphfalx0010s0238, Sphfalx0244s0015,
Sphfalx0048s0060, Sphfalx0009s0168, Sphfalx0008s0021, Sphfalx0283s0005, Sphfalx0022s0060, Sphfalx0211s0019, Sphfalx0247s0010, Sphfalx0109s0022, Sphfalx0009s0116, Sphfalx0040s0068, Sphfalx0065s0041, Sphfalx0265s0006, Sphfalx0132s0005, Sphfalx0124s0006, Sphfalx0003s0105, Sphfalx0006s0029, Sphfalx0121s0024, Sphfalx0210s0011, Sphfalx0075s0004, Sphfalx0059s0086, Sphfalx0008s0092, Sphfalx0173s0020, Sphfalx0135s0015, Sphfalx0089s0048, Sphfalx0008s0093,
Sphfalx0101s0031, Sphfalx0032s0176, Sphfalx0146s0051, Sphfalx0394s0005, Sphfalx0422s0008, Sphfalx0068s0048, Sphfalx0239s0011, Sphfalx0283s0003, Sphfalx0171s0021, Sphfalx0035s0148, Sphfalx0006s0341, Sphfalx0038s0148, Sphfalx0091s0048, Sphfalx0135s0003, Sphfalx0040s0154, Sphfalx0016s0081, Sphfalx0053s0100, Sphfalx0044s0078, Sphfalx0099s0062, Sphfalx0003s0042, Sphfalx0058s0009, Sphfalx0000s0630, Sphfalx0048s0089, Sphfalx0039s0130, Sphfalx0104s0051,
Sphfalx0027s0201, Sphfalx0324s0003, Sphfalx0175s0006, Sphfalx0068s0038, Sphfalx0001s0028, Sphfalx0297s0007, Sphfalx0053s0050, Sphfalx0195s0040, Sphfalx0006s0358, Sphfalx0028s0113, Sphfalx0046s0079, Sphfalx0044s0118, Sphfalx0080s0038, Sphfalx0115s0044, Sphfalx0077s0009, Sphfalx0083s0056, Sphfalx0000s0458, Sphfalx0157s0022, Sphfalx0128s0014, Sphfalx0004s0294, Sphfalx0003s0071, Sphfalx0110s0051, Sphfalx0000s0293, Sphfalx0422s0011, Sphfalx0099s0023,
Sphfalx0009s0195, Sphfalx0051s0034, Sphfalx0027s0087, Sphfalx0098s0048, Sphfalx0019s0212, Sphfalx0006s0332, Sphfalx0198s0037, Sphfalx0217s0009, Sphfalx0203s0013, Sphfalx0031s0030, Sphfalx0013s0078, Sphfalx0003s0192, Sphfalx0044s0100, Sphfalx0187s0017, Sphfalx0274s0005, Sphfalx0193s0021, Sphfalx0113s0016, Sphfalx0040s0104, Sphfalx0206s0032, Sphfalx0283s0021, Sphfalx0157s0001, Sphfalx0129s0036, Sphfalx0204s0013, Sphfalx0029s0163, Sphfalx0167s0010,
Sphfalx0021s0014, Sphfalx0007s0075, Sphfalx0010s0095, Sphfalx0202s0031, Sphfalx0028s0080, Sphfalx0038s0046, Sphfalx0016s0275, Sphfalx0000s0294, Sphfalx0000s0461, Sphfalx0030s0122, Sphfalx0191s0008, Sphfalx0122s0020, Sphfalx0187s0020, Sphfalx0246s0005, Sphfalx0078s0045, Sphfalx0083s0085, Sphfalx0068s0041, Sphfalx0098s0014, Sphfalx0063s0036, Sphfalx0003s0103, Sphfalx0086s0025, Sphfalx0053s0067, Sphfalx0025s0162, Sphfalx0030s0085, Sphfalx0260s0009,
Sphfalx0157s0013, Sphfalx0094s0028, Sphfalx0011s0020, Sphfalx0061s0028, Sphfalx0072s0084, Sphfalx0071s0070, Sphfalx0088s0027, Sphfalx0031s0156, Sphfalx0126s0042, Sphfalx0208s0008, Sphfalx0109s0073, Sphfalx0027s0009, Sphfalx0014s0245, Sphfalx0170s0001, Sphfalx0004s0138, Sphfalx0000s0725, Sphfalx0005s0318, Sphfalx0024s0037, Sphfalx0036s0082, Sphfalx0046s0011, Sphfalx0205s0010, Sphfalx0002s0406, Sphfalx0007s0310, Sphfalx0013s0130, Sphfalx0066s0018,
Sphfalx0003s0397, Sphfalx0196s0022, Sphfalx0027s0039, Sphfalx0051s0014, Sphfalx0070s0045, Sphfalx0115s0045, Sphfalx1270s0001, Sphfalx0081s0072, Sphfalx0065s0120, Sphfalx0006s0294, Sphfalx0010s0147, Sphfalx0244s0016, Sphfalx0004s0141, Sphfalx0006s0346, Sphfalx0119s0015, Sphfalx0090s0032, Sphfalx0081s0011, Sphfalx0104s0056, Sphfalx0013s0171, Sphfalx0000s0041, Sphfalx0263s0019, Sphfalx0148s0038, Sphfalx0018s0051, Sphfalx0039s0151, Sphfalx0006s0154,
Sphfalx0040s0106, Sphfalx0196s0028, Sphfalx0007s0085, Sphfalx0047s0117, Sphfalx0154s0043, Sphfalx0045s0106, Sphfalx0034s0004, Sphfalx0075s0044, Sphfalx0234s0007, Sphfalx0123s0049, Sphfalx0291s0007, Sphfalx0697s0001, Sphfalx0017s0141, Sphfalx0110s0064, Sphfalx0162s0031, Sphfalx0179s0045, Sphfalx0007s0216, Sphfalx0032s0012, Sphfalx0072s0013, Sphfalx0004s0064, Sphfalx0023s0082, Sphfalx0035s0058, Sphfalx0119s0014, Sphfalx0434s0001, Sphfalx0182s0010,
Sphfalx0055s0063, Sphfalx0145s0054, Sphfalx0023s0068, Sphfalx0113s0040, Sphfalx0259s0016, Sphfalx0012s0197, Sphfalx0187s0032, Sphfalx0011s0022, Sphfalx0009s0113, Sphfalx0000s0551, Sphfalx0005s0382, Sphfalx0002s0113, Sphfalx0005s0088, Sphfalx0008s0073, Sphfalx0055s0104, Sphfalx0104s0013, Sphfalx0000s0287, Sphfalx0182s0021, Sphfalx0186s0005, Sphfalx0000s0034, Sphfalx0000s0464, Sphfalx0019s0143, Sphfalx0102s0091, Sphfalx0082s0095, Sphfalx0055s0050,
Sphfalx0004s0034, Sphfalx0286s0006, Sphfalx0011s0118, Sphfalx0038s0153, Sphfalx0018s0038, Sphfalx0319s0008, Sphfalx0152s0011, Sphfalx0004s0113, Sphfalx0017s0107, Sphfalx0171s0006, Sphfalx0000s0013, Sphfalx0007s0191, Sphfalx0001s0179, Sphfalx0328s0010, Sphfalx0145s0045, Sphfalx0003s0153, Sphfalx0000s0683, Sphfalx0054s0045, Sphfalx0120s0047, Sphfalx0014s0109, Sphfalx0171s0001, Sphfalx0235s0002, Sphfalx0030s0099, Sphfalx0033s0043, Sphfalx0297s0004,
Sphfalx0014s0126, Sphfalx0041s0032, Sphfalx0050s0051, Sphfalx0062s0020, Sphfalx0225s0006, Sphfalx0046s0050, Sphfalx0019s0066, Sphfalx0012s0022, Sphfalx0087s0013, Sphfalx0080s0100, Sphfalx0065s0101, Sphfalx0055s0106, Sphfalx0022s0054, Sphfalx0179s0010, Sphfalx0218s0009, Sphfalx0385s0001, Sphfalx0238s0001, Sphfalx0026s0082, Sphfalx0224s0019, Sphfalx0009s0109, Sphfalx0208s0014, Sphfalx0313s0004, Sphfalx0087s0018, Sphfalx0047s0156, Sphfalx0006s0260,
Sphfalx0067s0050, Sphfalx0013s0276, Sphfalx0128s0053, Sphfalx0000s0621, Sphfalx0010s0236, Sphfalx0090s0014, Sphfalx0001s0218, Sphfalx0000s0364, Sphfalx0116s0054, Sphfalx0021s0045, Sphfalx0008s0146, Sphfalx0119s0006, Sphfalx0226s0014, Sphfalx0117s0010, Sphfalx0213s0001, Sphfalx0074s0076, Sphfalx0259s0023, Sphfalx0012s0250, Sphfalx0110s0045, Sphfalx0299s0011, Sphfalx0030s0108, Sphfalx0024s0171, Sphfalx0060s0062, Sphfalx0133s0029, Sphfalx0106s0085,
Sphfalx0036s0070, Sphfalx0059s0036, Sphfalx0007s0045, Sphfalx0098s0074, Sphfalx0037s0129, Sphfalx0029s0075, Sphfalx0074s0095, Sphfalx0140s0029, Sphfalx0126s0036, Sphfalx0397s0001, Sphfalx0231s0002, Sphfalx0018s0039, Sphfalx0074s0074, Sphfalx0001s0209, Sphfalx0106s0030, Sphfalx0007s0023, Sphfalx0004s0118, Sphfalx0082s0108, Sphfalx0011s0230, Sphfalx0019s0112, Sphfalx0063s0055, Sphfalx0214s0033, Sphfalx0005s0134, Sphfalx0000s0160, Sphfalx0101s0058,
Sphfalx0102s0076, Sphfalx0008s0151, Sphfalx0000s0688, Sphfalx0026s0159, Sphfalx0007s0321, Sphfalx0328s0008, Sphfalx0006s0187, Sphfalx0000s0254, Sphfalx0024s0096, Sphfalx0011s0193, Sphfalx0116s0056, Sphfalx0031s0132, Sphfalx0003s0027, Sphfalx0000s0007, Sphfalx0110s0040, Sphfalx0048s0085, Sphfalx0069s0074, Sphfalx0017s0113, Sphfalx0012s0265, Sphfalx0100s0018, Sphfalx0021s0067, Sphfalx0092s0043, Sphfalx0044s0087, Sphfalx0039s0069, Sphfalx0016s0183,
Sphfalx0307s0003, Sphfalx0153s0042, Sphfalx0098s0082, Sphfalx0073s0025, Sphfalx0048s0059, Sphfalx0070s0043, Sphfalx0006s0200, Sphfalx0163s0020, Sphfalx0026s0002, Sphfalx0091s0086, Sphfalx0096s0053, Sphfalx0077s0058, Sphfalx0028s0101, Sphfalx0058s0072, Sphfalx0048s0031, Sphfalx0150s0018, Sphfalx0126s0015, Sphfalx0000s0634, Sphfalx0053s0060, Sphfalx0042s0014, Sphfalx0040s0171, Sphfalx0194s0025, Sphfalx0010s0034, Sphfalx0026s0134, Sphfalx0060s0066,
Sphfalx0024s0164, Sphfalx0159s0017, Sphfalx0032s0045, Sphfalx0043s0149, Sphfalx0330s0003, Sphfalx0065s0128, Sphfalx0009s0076, Sphfalx0028s0148, Sphfalx0187s0002, Sphfalx0016s0167, Sphfalx0001s0156, Sphfalx0238s0015, Sphfalx0032s0022, Sphfalx0161s0032, Sphfalx0147s0003, Sphfalx0044s0028, Sphfalx0044s0049, Sphfalx0059s0038, Sphfalx0127s0050, Sphfalx0040s0080, Sphfalx0007s0314, Sphfalx0221s0007, Sphfalx0118s0024, Sphfalx0061s0008, Sphfalx0033s0056,
Sphfalx0168s0010, Sphfalx0006s0106, Sphfalx0016s0204, Sphfalx0199s0003, Sphfalx0004s0214, Sphfalx0114s0060, Sphfalx0166s0028, Sphfalx0011s0076, Sphfalx0000s0769, Sphfalx0031s0115, Sphfalx0010s0032, Sphfalx0083s0058, Sphfalx0030s0066, Sphfalx0215s0039, Sphfalx0118s0039, Sphfalx0123s0019, Sphfalx0230s0002, Sphfalx0335s0009, Sphfalx0047s0082, Sphfalx0061s0117, Sphfalx0220s0003, Sphfalx0212s0028, Sphfalx0045s0020, Sphfalx0488s0002, Sphfalx0095s0031,
Sphfalx0087s0105, Sphfalx0058s0005, Sphfalx0344s0003, Sphfalx0042s0165, Sphfalx0600s0001, Sphfalx0041s0126, Sphfalx0275s0004, Sphfalx0009s0164, Sphfalx0097s0001, Sphfalx0011s0062, Sphfalx0113s0028, Sphfalx0227s0026, Sphfalx0027s0008, Sphfalx0110s0053, Sphfalx0213s0019, Sphfalx0092s0074, Sphfalx0005s0298, Sphfalx0229s0002, Sphfalx0114s0003, Sphfalx0253s0002, Sphfalx0046s0043, Sphfalx0055s0076, Sphfalx0219s0030, Sphfalx0026s0028, Sphfalx0061s0046,
Sphfalx0492s0003, Sphfalx0220s0006, Sphfalx0005s0149, Sphfalx0025s0021, Sphfalx0099s0060, Sphfalx0012s0021, Sphfalx0276s0008, Sphfalx0074s0038, Sphfalx0013s0255, Sphfalx0445s0004, Sphfalx0060s0026, Sphfalx0074s0068, Sphfalx0032s0066, Sphfalx0006s0212, Sphfalx0001s0220, Sphfalx0075s0069, Sphfalx0164s0045, Sphfalx0013s0120, Sphfalx0005s0135, Sphfalx0074s0058, Sphfalx0007s0292, Sphfalx0050s0013, Sphfalx0010s0150, Sphfalx0151s0009, Sphfalx0018s0124,
Sphfalx0016s0175, Sphfalx0002s0058, Sphfalx0233s0004, Sphfalx0004s0062, Sphfalx0094s0025, Sphfalx0020s0096, Sphfalx0025s0092, Sphfalx0140s0062, Sphfalx0097s0094, Sphfalx0006s0088, Sphfalx0000s0442, Sphfalx0206s0029, Sphfalx0002s0101, Sphfalx0036s0028, Sphfalx0005s0024, Sphfalx0024s0170, Sphfalx0061s0014, Sphfalx0156s0053, Sphfalx0027s0188, Sphfalx0001s0422, Sphfalx0086s0023, Sphfalx0005s0058, Sphfalx0023s0008, Sphfalx0043s0107, Sphfalx0056s0092,
Sphfalx0256s0022, Sphfalx0120s0035, Sphfalx0551s0004, Sphfalx0100s0044, Sphfalx0041s0019, Sphfalx0024s0150, Sphfalx0009s0313, Sphfalx0130s0029, Sphfalx0149s0005, Sphfalx0006s0307, Sphfalx0095s0074, Sphfalx0180s0024, Sphfalx0004s0055, Sphfalx0220s0015, Sphfalx0013s0067, Sphfalx0141s0014, Sphfalx0015s0030, Sphfalx0000s0478, Sphfalx0019s0159, Sphfalx0183s0010, Sphfalx0282s0013, Sphfalx0082s0048, Sphfalx0147s0033, Sphfalx0002s0033, Sphfalx0041s0056,
Sphfalx0217s0040, Sphfalx0015s0131, Sphfalx0115s0046, Sphfalx0020s0065, Sphfalx0002s0080, Sphfalx0002s0063, Sphfalx0021s0063, Sphfalx0020s0213, Sphfalx0015s0155, Sphfalx0036s0116, Sphfalx0153s0019, Sphfalx0214s0005, Sphfalx0080s0064, Sphfalx0034s0039, Sphfalx0190s0024, Sphfalx0185s0034, Sphfalx0082s0050, Sphfalx0035s0084, Sphfalx0061s0085, Sphfalx0062s0026, Sphfalx0142s0020, Sphfalx0000s0375, Sphfalx0033s0151, Sphfalx0099s0033, Sphfalx0154s0051,
Sphfalx0025s0175, Sphfalx0037s0063, Sphfalx0030s0067, Sphfalx0098s0003, Sphfalx0234s0022, Sphfalx0163s0011, Sphfalx0090s0041, Sphfalx0017s0145, Sphfalx0157s0031, Sphfalx0283s0008, Sphfalx0049s0044, Sphfalx0168s0036, Sphfalx0095s0002, Sphfalx0231s0030, Sphfalx0022s0200, Sphfalx0060s0110, Sphfalx0269s0016, Sphfalx0017s0201, Sphfalx0096s0086, Sphfalx0127s0048, Sphfalx0022s0116, Sphfalx0014s0213, Sphfalx0043s0150, Sphfalx0000s0587, Sphfalx0203s0003,
Sphfalx0100s0020, Sphfalx0014s0097, Sphfalx0355s0006, Sphfalx0024s0111, Sphfalx0281s0011, Sphfalx0006s0219, Sphfalx0275s0015, Sphfalx0017s0210, Sphfalx0000s0210, Sphfalx0396s0002, Sphfalx0078s0101, Sphfalx0154s0025, Sphfalx0197s0023, Sphfalx0016s0143, Sphfalx0016s0122, Sphfalx0033s0172, Sphfalx0010s0098, Sphfalx0168s0029, Sphfalx0001s0089, Sphfalx0020s0082, Sphfalx0112s0034, Sphfalx0026s0015, Sphfalx0077s0032, Sphfalx0202s0012, Sphfalx0088s0077,
Sphfalx0003s0217, Sphfalx0002s0128, Sphfalx0034s0124, Sphfalx0022s0020, Sphfalx0123s0027, Sphfalx0019s0162, Sphfalx0006s0377, Sphfalx0271s0029, Sphfalx0279s0018, Sphfalx0190s0029, Sphfalx0238s0002, Sphfalx0137s0056, Sphfalx0057s0001, Sphfalx0183s0037, Sphfalx0277s0011, Sphfalx0009s0020, Sphfalx0295s0008, Sphfalx0172s0020, Sphfalx0009s0225, Sphfalx0152s0031, Sphfalx0177s0026, Sphfalx0014s0216, Sphfalx0006s0273, Sphfalx0051s0086, Sphfalx0171s0008,
Sphfalx0048s0050, Sphfalx0012s0191, Sphfalx0017s0176, Sphfalx0064s0014, Sphfalx0156s0051, Sphfalx0304s0001, Sphfalx0221s0012, Sphfalx0150s0002, Sphfalx0033s0120, Sphfalx0040s0121, Sphfalx0263s0021, Sphfalx0275s0008, Sphfalx0000s0295, Sphfalx0001s0427, Sphfalx0078s0095, Sphfalx0002s0125, Sphfalx0011s0251, Sphfalx0283s0012, Sphfalx0032s0183, Sphfalx0454s0003, Sphfalx0015s0134, Sphfalx0013s0291, Sphfalx0061s0066, Sphfalx0087s0015, Sphfalx0021s0155,
Sphfalx0006s0386, Sphfalx0000s0184, Sphfalx0325s0009, Sphfalx0001s0049, Sphfalx0005s0067, Sphfalx0067s0048, Sphfalx0007s0312, Sphfalx0217s0006, Sphfalx0037s0111, Sphfalx0053s0032, Sphfalx0108s0045, Sphfalx0010s0243, Sphfalx0101s0027, Sphfalx0044s0064, Sphfalx0007s0160, Sphfalx0025s0185, Sphfalx0121s0030, Sphfalx0000s0571, Sphfalx0123s0039, Sphfalx0006s0144, Sphfalx0063s0002, Sphfalx0243s0010, Sphfalx0040s0195, Sphfalx0059s0021, Sphfalx0026s0171,
Sphfalx0095s0038, Sphfalx0007s0185, Sphfalx0055s0113, Sphfalx0067s0052, Sphfalx0015s0042, Sphfalx0018s0189, Sphfalx0006s0193, Sphfalx0231s0007, Sphfalx0076s0075, Sphfalx0169s0040, Sphfalx0196s0013, Sphfalx0134s0029, Sphfalx0012s0175, Sphfalx0031s0049, Sphfalx0051s0082, Sphfalx0013s0062, Sphfalx0135s0030, Sphfalx0016s0023, Sphfalx0265s0018, Sphfalx0033s0116, Sphfalx0024s0006, Sphfalx0003s0158, Sphfalx0020s0165, Sphfalx0258s0005, Sphfalx0024s0016,
Sphfalx0126s0016, Sphfalx0085s0047, Sphfalx0170s0008, Sphfalx0059s0017, Sphfalx0275s0013, Sphfalx0026s0052, Sphfalx0005s0160, Sphfalx0108s0078, Sphfalx0040s0024, Sphfalx0541s0001, Sphfalx0101s0010, Sphfalx0002s0023, Sphfalx0030s0112, Sphfalx0058s0051, Sphfalx0220s0029, Sphfalx0004s0362, Sphfalx0002s0281, Sphfalx0056s0073, Sphfalx0185s0010, Sphfalx0000s0743, Sphfalx0002s0454, Sphfalx0009s0192, Sphfalx0167s0025, Sphfalx0024s0153, Sphfalx0503s0004,
Sphfalx0168s0021, Sphfalx0066s0024, Sphfalx0064s0084, Sphfalx0294s0011, Sphfalx0063s0003, Sphfalx0010s0200, Sphfalx0068s0004, Sphfalx0102s0078, Sphfalx0279s0020, Sphfalx0004s0356, Sphfalx0086s0050, Sphfalx0017s0213, Sphfalx0039s0121, Sphfalx0039s0088, Sphfalx0136s0025, Sphfalx0093s0036, Sphfalx0135s0050, Sphfalx0259s0030, Sphfalx0108s0059, Sphfalx0018s0132, Sphfalx0029s0119, Sphfalx0027s0068, Sphfalx0238s0028, Sphfalx0149s0003, Sphfalx0009s0144,
Sphfalx0006s0321, Sphfalx0393s0007, Sphfalx0000s0311, Sphfalx0134s0014, Sphfalx0076s0004, Sphfalx0128s0019, Sphfalx0079s0055, Sphfalx0037s0117, Sphfalx0000s0734, Sphfalx0268s0016, Sphfalx0096s0084, Sphfalx0057s0004, Sphfalx0029s0025, Sphfalx0013s0219, Sphfalx0105s0046, Sphfalx0013s0192, Sphfalx0210s0018, Sphfalx0055s0093, Sphfalx0001s0233, Sphfalx0478s0003, Sphfalx0003s0037, Sphfalx0029s0169, Sphfalx0289s0009, Sphfalx0136s0021, Sphfalx0162s0014,
Sphfalx0150s0033, Sphfalx0235s0010, Sphfalx0004s0147, Sphfalx0000s0048, Sphfalx0002s0402, Sphfalx0047s0026, Sphfalx0146s0058, Sphfalx0000s0615, Sphfalx0002s0348, Sphfalx0051s0105, Sphfalx0271s0022, Sphfalx0020s0025, Sphfalx0024s0066, Sphfalx0024s0125, Sphfalx0079s0024, Sphfalx0024s0068, Sphfalx0088s0044, Sphfalx0080s0047, Sphfalx0151s0037, Sphfalx0001s0039, Sphfalx0022s0062, Sphfalx0108s0064, Sphfalx0001s0380
